Thhalv10014082m.g targets
Eutrema salsugineum, PlantRegMap

Method: promoter scan with the factor's binding motif, no further support

Genes with the motif in their promoter (199):
Thhalv10015056m.g, Thhalv10022297m.g, Thhalv10006023m.g, Thhalv10009456m.g, Thhalv10029520m.g, Thhalv10007607m.g, Thhalv10005094m.g, Thhalv10017764m.g, Thhalv10023914m.g, Thhalv10015759m.g, Thhalv10008112m.g, Thhalv10017848m.g, Thhalv10027970m.g, Thhalv10003471m.g, Thhalv10004623m.g, Thhalv10009608m.g, Thhalv10012213m.g, Thhalv10012025m.g, Thhalv10008520m.g, Thhalv10010810m.g, Thhalv10015066m.g, Thhalv10027248m.g, Thhalv10007562m.g, Thhalv10007198m.g, Thhalv10017270m.g,
Thhalv10004873m.g, Thhalv10023543m.g, Thhalv10008830m.g, Thhalv10020090m.g, Thhalv10028177m.g, Thhalv10004234m.g, Thhalv10010597m.g, Thhalv10008907m.g, Thhalv10017912m.g, Thhalv10024954m.g, Thhalv10001232m.g, Thhalv10020292m.g, Thhalv10022332m.g, Thhalv10016154m.g, Thhalv10010628m.g, Thhalv10014564m.g, Thhalv10009182m.g, Thhalv10019141m.g, Thhalv10023635m.g, Thhalv10025156m.g, Thhalv10003585m.g, Thhalv10026916m.g, Thhalv10019120m.g, Thhalv10002844m.g, Thhalv10022647m.g,
Thhalv10004059m.g, Thhalv10025096m.g, Thhalv10019632m.g, Thhalv10017955m.g, Thhalv10019130m.g, Thhalv10025131m.g, Thhalv10013406m.g, Thhalv10008316m.g, Thhalv10001213m.g, Thhalv10010089m.g, Thhalv10006308m.g, Thhalv10026401m.g, Thhalv10029518m.g, Thhalv10017137m.g, Thhalv10022016m.g, Thhalv10012615m.g, Thhalv10013906m.g, Thhalv10010381m.g, Thhalv10023202m.g, Thhalv10016144m.g, Thhalv10022057m.g, Thhalv10014439m.g, Thhalv10027458m.g, Thhalv10021599m.g, Thhalv10024673m.g,
Thhalv10006595m.g, Thhalv10000707m.g, Thhalv10020728m.g, Thhalv10029027m.g, Thhalv10001131m.g, Thhalv10009673m.g, Thhalv10010620m.g, Thhalv10014098m.g, Thhalv10011060m.g, Thhalv10023924m.g, Thhalv10010619m.g, Thhalv10003012m.g, Thhalv10023199m.g, Thhalv10008096m.g, Thhalv10003130m.g, Thhalv10010236m.g, Thhalv10013851m.g, Thhalv10017704m.g, Thhalv10005036m.g, Thhalv10016883m.g, Thhalv10026158m.g, Thhalv10014255m.g, Thhalv10026840m.g, Thhalv10012891m.g, Thhalv10029437m.g,
Thhalv10028361m.g, Thhalv10016407m.g, Thhalv10023830m.g, Thhalv10012391m.g, Thhalv10004394m.g, Thhalv10017031m.g, Thhalv10018538m.g, Thhalv10005994m.g, Thhalv10024348m.g, Thhalv10017583m.g, Thhalv10002540m.g, Thhalv10016977m.g, Thhalv10027533m.g, Thhalv10008756m.g, Thhalv10000574m.g, Thhalv10015983m.g, Thhalv10008763m.g, Thhalv10004343m.g, Thhalv10026165m.g, Thhalv10021621m.g, Thhalv10021408m.g, Thhalv10024901m.g, Thhalv10029317m.g, Thhalv10022340m.g, Thhalv10005903m.g,
Thhalv10029154m.g, Thhalv10014414m.g, Thhalv10004890m.g, Thhalv10026768m.g, Thhalv10021068m.g, Thhalv10015436m.g, Thhalv10017616m.g, Thhalv10009557m.g, Thhalv10027640m.g, Thhalv10018240m.g, Thhalv10012460m.g, Thhalv10009631m.g, Thhalv10025973m.g, Thhalv10021680m.g, Thhalv10015699m.g, Thhalv10003831m.g, Thhalv10019372m.g, Thhalv10010866m.g, Thhalv10027788m.g, Thhalv10014472m.g, Thhalv10013622m.g, Thhalv10006073m.g, Thhalv10010798m.g, Thhalv10007992m.g, Thhalv10009337m.g,
Thhalv10020307m.g, Thhalv10028774m.g, Thhalv10013191m.g, Thhalv10029385m.g, Thhalv10017545m.g, Thhalv10009070m.g, Thhalv10011214m.g, Thhalv10024623m.g, Thhalv10004605m.g, Thhalv10010979m.g, Thhalv10019971m.g, Thhalv10009382m.g, Thhalv10006629m.g, Thhalv10010467m.g, Thhalv10004828m.g, Thhalv10004005m.g, Thhalv10006186m.g, Thhalv10020013m.g, Thhalv10017128m.g, Thhalv10020707m.g, Thhalv10017257m.g, Thhalv10024986m.g, Thhalv10019076m.g, Thhalv10020820m.g, Thhalv10008959m.g,
Thhalv10001133m.g, Thhalv10017114m.g, Thhalv10000121m.g, Thhalv10017708m.g, Thhalv10008580m.g, Thhalv10018405m.g, Thhalv10009621m.g, Thhalv10005060m.g, Thhalv10003726m.g, Thhalv10011738m.g, Thhalv10005469m.g, Thhalv10027614m.g, Thhalv10021394m.g, Thhalv10009468m.g, Thhalv10021705m.g, Thhalv10020417m.g, Thhalv10007004m.g, Thhalv10011262m.g, Thhalv10017165m.g, Thhalv10014534m.g, Thhalv10023584m.g, Thhalv10000321m.g, Thhalv10016945m.g, Thhalv10000397m.g
